Organism: Pelovirga terrestris. Proteins placed by automatic annotation (unreviewed entries).

Sub-pathway: glutaryl-CoA from L-lysine
Step 6 of 6: dihydrolipoyllysine-residue succinyltransferase (EC 2.3.1.61). Genes: odhB (ICT70_03345, A0A8J6QM00)
  N(6)-[(R)-dihydrolipoyl]-L-lysyl-[protein] + succinyl-CoA = N(6)-[(R)-S(8)-succinyldihydrolipoyl]-L-lysyl-[protein] + CoA [RHEA:15213]

Pathway: L-lysine degradation via saccharopine pathway (amino-acid degradation) in Pelovirga terrestris.
